EMBL GEMs Curvibacter delicatus NBRC 14919: Nitrogen metabolism
Organism: Curvibacter delicatus NBRC 14919
8 reactions and 8 genes.
The model file names no subsystems; reactions are grouped by the subsystem or pathway that their identifiers have in BiGG, VMH, KEGG or MetaCyc, so a group may be only a fragment of its pathway.

reaction | equation | compartment | EC | gene rule | PMID
CYNTAH: Cyanate aminohydrolase | Cyanate + 3 H+ + Bicarbonate -> 2 CO2 + Ammonium | cytosol | 4.2.1.104 | WP_066706160.1 | -
GLYCL_2: GLYCL 2 | CO2 + 5,10-Methylenetetrahydrofolate + NADH + Ammonium -> Glycine + NAD+ + 5,6,7,8-Tetrahydrofolate | cytosol | 2.1.2.10 | WP_066703104.1 | -
H2CO3D: Carboxylic acid dissociation | CO2 + H2O <-> Carbonic acid | cytosol | - | WP_066703628.1 | -
NHFRBO: NADH:flavorubredoxin oxidoreductase | H+ + NADH + 2 Nitric oxide -> H2O + Nitrous oxide + NAD+ | cytosol | 1.7.1.14 | WP_066709517.1 and WP_084382818.1 | -
NODOx: Nitric oxide dioxygenase | NADH + 2 Nitric oxide + 2 O2 -> H+ + NAD+ + 2 Nitrate | cytosol | 1.14.12.17 | WP_066710784.1 | -
NAR_syn: Ferredoxin-nitrate reductase | 2 H+ + Nitrate + 2 Reduced ferredoxin -> H2O + Nitrite + 2 Oxidized ferredoxin | cytosol | 1.7.7.2 | WP_066704833.1 | -
NODOy: Nitric oxide dioxygenase | NADPH + 2 Nitric oxide + 2 O2 -> H+ + NADP+ + 2 Nitrate | cytosol | 1.14.12.17 | WP_066710784.1 | -
NORZpp: Nitric Oxide reductase (cytochrome b) periplasmic | Menaquinol 8 [cytosol] + 2 Nitric oxide [periplasm] -> Menaquinone 8 [cytosol] + H2O [periplasm] + Nitrous oxide [periplasm] | several | - | WP_066702431.1 | -

Genes: WP_066706160.1, WP_066703104.1, WP_066703628.1, WP_066704833.1, WP_066709517.1, WP_084382818.1, WP_066710784.1, WP_066702431.1